Citric Acid Cycle in Desulfosporosinus meridiei DSM 13257
Subsystem of EMBL GEMs Desulfosporosinus meridiei DSM 13257, a genome-scale metabolic model of Desulfosporosinus meridiei DSM 13257. It holds 9 reactions and 15 genes.
The model file names no subsystems; reactions are grouped by the subsystem or pathway that their identifiers have in BiGG, VMH, KEGG or MetaCyc, so a group may be only a fragment of its pathway.

1. Fumarase, EC 4.2.1.2
   Fumarate + H2O <-> L-Malate  (cytosol)
   Genes: WP_014904975.1 and WP_014904976.1

2. Succinate dehydrogenase, EC 1.3.5.1
   FADH2 + Fumarate -> FAD + Succinate  (cytosol)
   Genes: WP_014902962.1 or (WP_014902527.1 and WP_014902528.1 and WP_014902529.1)

3. Succinyl-CoA synthetase (ADP-forming), EC 6.2.1.5
   ATP + CoA + Succinate <-> ADP + Phosphate + Succinyl-CoA  (cytosol)
   Genes: WP_014901805.1 and WP_014901806.1

4. Aconitase, EC 4.2.1.3
   Citrate <-> Isocitrate  (cytosol)
   Genes: WP_042334551.1

5. Aconitase (half-reaction B, Isocitrate hydro-lyase), EC 4.2.1.3
   Cis-Aconitate + H2O <-> Isocitrate  (cytosol)
   Genes: WP_042334551.1

6. Isocitrate dehydrogenase (NADP), EC 1.1.1.42
   Isocitrate + NADP+ <-> 2-Oxoglutarate + CO2 + NADPH  (cytosol)
   Genes: WP_014902410.1

7. Aconitase (half-reaction A, Citrate hydro-lyase), EC 4.2.1.3
   Citrate <-> Cis-Aconitate + H2O  (cytosol)
   Genes: WP_042334551.1

8. Citrate lyase, EC 4.1.3.6
   Citrate -> Acetate + Oxaloacetate  (cytosol)
   Genes: (WP_014901189.1 and WP_014904982.1 and WP_014904984.1) or (WP_014904982.1 and WP_014904983.1 and WP_014904984.1)

9. Citrate synthase, EC 2.3.3.3
   Acetyl-CoA + H2O + Oxaloacetate -> Citrate + CoA + H+  (cytosol)
   Genes: WP_014903910.1